spermatogenic failure 32
Mus musculus, Rat Genome Database disease ontology annotations

A spermatogenic failure characterized by nonobstructive azoospermia, absence of spermatogenic cells and a Sertoli cell-only phenotype in testes that has material basis in heterozygous mutation in the SOHLH1 gene on chromosome 9q34.3.

Identifier: DOID:0111925
Synonyms: SPGF32
Parent terms: is a autosomal dominant disease; is a spermatogenic failure
Evidence codes: ISO sequence orthology

Genes annotated directly (1):
- Sohlh1 (spermatogenesis and oogenesis specific basic helix-loop-helix 1): ISO from OMIM; ISO from ClinVar PMID:25741868
